A KEGG organism pathway
Organism: Streptomyces malaysiensis HNM0141 (Prokaryotes > Bacteria > Actinomycetota > Streptomyces)
Genes are placed on KEGG's reference pathway by orthology. The organism may not use every step.

Reactions:
  L-Glutamate => L-Glutamyl 5-phosphate. ATP + L-Glutamate <=> ADP + L-Glutamyl 5-phosphate (R00239, EC 2.7.2.11). Catalysed by glutamate 5-kinase: I1A49_16870, proB (I1A49_45355).
  L-Glutamyl 5-phosphate => L-Glutamate 5-semialdehyde. L-Glutamate 5-semialdehyde + Orthophosphate + NADP+ <=> L-Glutamyl 5-phosphate + NADPH + H+ (R03313, EC 1.2.1.41). Catalysed by glutamate-5-semialdehyde dehydrogenase: I1A49_16860, I1A49_45350.
  OA-6129 C => Deacetylepithienamycin F. OA-6129 C + H2O <=> Deacetylepithienamycin F + Pantothenate (R10752, EC 3.5.1.-). Catalysed by putative pantetheine hydrolase: I1A49_27460.
  C23073 => 8-Dehydroxythienamycin. C23073 + H2O <=> 8-Dehydroxythienamycin + Pantothenate (R13547). Catalysed by putative pantetheine hydrolase: I1A49_27460.

The pathway described above: Carbapenem biosynthesis - Streptomyces malaysiensis HNM0141
KEGG pathway ssoi00332
Class: Metabolism > Biosynthesis of other secondary metabolites

Carbapenems are broad-spectrum beta-lactam antibiotics, which are often considered as the antibiotics of last resort. A naturally occurring carbapenem, thienamycin, was first discovered in Streptomyces cattleya. This diagram shows how a simple carbapenem, carbapenem-3-carboxylate, is synthesized from malonyl-CoA and pyrroline-5-carboxylate. For structurally complex carbapenems, such as thienamycin, olivanic acid, epi-thienamycin and carbapenems of the OA-6129 group, uncertainty remains about the mechanism and timing for the inversion of the C-5 carbapenam bridgehead, the desaturation of the C-2/C-3 bond and the attachment of the C-2 and C-6 side chains.
